L-valine biosynthesis in Catalinimonas alkaloidigena

Class: Amino-acid biosynthesis. Proteins placed by automatic annotation (unreviewed entries).

Sub-pathway: L-valine from pyruvate
Step 1 of 4: acetolactate synthase (EC 2.2.1.6). Genes: SAMN05421823_107180 (A0A1G9LV31), SAMN05421823_107181 (A0A1G9LVK9)
  2 pyruvate + H(+) = (2S)-2-acetolactate + CO2 [RHEA:25249]
Step 3 of 4: dihydroxy-acid dehydratase (EC 4.2.1.9). Genes: ilvD (SAMN05421823_107182, A0A1G9LW30)
  (2R)-2,3-dihydroxy-3-methylbutanoate = 3-methyl-2-oxobutanoate + H2O [RHEA:24809]
  (2R,3R)-2,3-dihydroxy-3-methylpentanoate = (S)-3-methyl-2-oxopentanoate + H2O [RHEA:27694]
Step 4 of 4: branched-chain-amino-acid transaminase (EC 2.6.1.42). Genes: SAMN05421823_1134 (A0A1G9SUZ0)
  L-valine + 2-oxoglutarate = 3-methyl-2-oxobutanoate + L-glutamate [RHEA:24813]
  L-leucine + 2-oxoglutarate = 4-methyl-2-oxopentanoate + L-glutamate [RHEA:18321]
  L-isoleucine + 2-oxoglutarate = (S)-3-methyl-2-oxopentanoate + L-glutamate [RHEA:24801]

Not placed at a step:
Other members. Genes: SAMN05421823_107179 (A0A1G9LVD7)
